Organism: Thiorhodococcus drewsii AZ1. Proteins placed by automatic annotation (unreviewed entries).

Sub-pathway: UDP-alpha-D-glucuronate from UDP-alpha-D-glucose
Step 1 of 1: UDP-glucose 6-dehydrogenase (EC 1.1.1.22). Genes: ThidrDRAFT_1722 (G2E0A9)
  UDP-alpha-D-glucose + 2 NAD(+) + H2O = UDP-alpha-D-glucuronate + 2 NADH + 3 H(+) [RHEA:23596]

Pathway: UDP-alpha-D-glucuronate biosynthesis (nucleotide-sugar biosynthesis) in Thiorhodococcus drewsii AZ1.
